Organism: Physcomitrella patens
Source: MossCyc enzyme list, placed on PMN pathways by enzyme name (computationally predicted pathway/genome database)

Reactions in order:
1. starch + n ATP + n H2O => a 6-phosphogluco-amylopectin + n AMP + n phosphate (EC 2.7.9.4)
   no enzyme is linked to this step in the database
2. a 6-phosphogluco-amylopectin + n ATP + n H2O => a 6-phosphogluco-3-phosphogluco-amylopectin + n AMP + n phosphate (EC 2.7.9.5)
   enzyme: 6-phosphoglucan starch, water dikinase, encoded by Pp3c23_18810, Pp3c18_14870, Pp3c14_19150, Pp3c17_18900
3. a 6-phosphogluco-3-phosphogluco-amylopectin + n H2O => an exposed unphosphorylated, unbranched malto-oligosaccharide tail on amylopectin + n phosphate (EC 3.1.3)
   enzyme: 6-phosophogluco-3-phosphogluco-starch phosphatase, encoded by Pp3c11_24300
4. a 6-phosphogluco-amylopectin + n H2O => an exposed unphosphorylated, unbranched malto-oligosaccharide tail on amylopectin + n phosphate (EC 3.1.3)
   enzyme: 6-phosophogluco-starch phosphatase, encoded by Pp3c11_24300
   follows step 1
5. an exposed unphosphorylated, unbranched malto-oligosaccharide tail on amylopectin + n H2O => maltose + an exposed unphosphorylated, (α-1,6)-branched malto-oligosaccharide tail on amylopectin (EC 3.2.1.2)
   no enzyme is linked to this step in the database
   follows step 3
6. an exposed unphosphorylated, (α-1,6)-branched malto-oligosaccharide tail on amylopectin + n H2O => amylopectin + n linear malto-oligosaccharide (EC 3.2.1.68)
   no enzyme is linked to this step in the database
   follows step 7
7. a linear malto-oligosaccharide + H2O => a linear malto-oligosaccharide + maltose (EC 3.2.1.2)
   no enzyme is linked to this step in the database
8. a glucan + maltotriose <=> a glucan + D-glucopyranose (EC 2.4.1.25)
   no enzyme is linked to this step in the database
9. an exposed unphosphorylated, unbranched malto-oligosaccharide tail on amylopectin + n H2O => amylopectin + maltose (EC 3.2.1.2)
   no enzyme is linked to this step in the database
   follows step 3, 4

Genes (5): Pp3c23_18810, Pp3c18_14870, Pp3c14_19150, Pp3c17_18900, Pp3c11_24300

Pathway name: starch degradation II

Identifier: PWY-6724
Synonyms: starch mobilization in chloroplast stroma; transitory starch degradation in chloroplast stroma; starch degradation in chloroplast stroma
Pathway class: Starch Degradation
Linked pathways: starch -> starch biosynthesis; D-GLUCOSE -> to cytosol -> sucrose biosynthesis I (from photosynthesis)
Evidence in the reference record: computational, experimental
References: PMID 12508068, 10907795, 15286293, 20443193, 11468361, 9750347, 9761796, 11359613, 12508060, 10652124, 20192737, 17631522, 20018599, 19141707

Summary (from the reference record of this pathway):
General Background Plants accumulate and mobilize starch in both photosynthetic tissue (leaves) and non-photosynthetic storage tissues (such as tuber and seed endosperm). In leaves, starch is synthesized during the light period and is degraded during the dark period. In storage tissues, starch is degraded during tuber sprouting and seed germinating. Except for seed endosperm where starch degradation occurs in an acellular tissue, starch degradation generally occurs in the plastids (chloroplast of leaves and amyloplast of tubers) where starch accumulates. Isoforms of the starch degradation enzymes are also found and in many cases abundant in extra-plastidic subcellular locations in leaves and tubers. Their physiological functions are not well understood [PMID 20192737]. About This Pathway In leaves, starch biosynthesis leads to the formation of granules in the chloroplast stroma during the light period and the granules are degraded during the dark period. The starch granules have very complex structures. Starch is composed of two different polyglucan chains, amylopectins and α-amyloses. The amylopectin chains form double helices that are tightly packed in layers of crystalline lamellae. Starch degradation must proceed from the outside of these granules and requires the disruption of the tight association between amylopectin chains [PMID 20192737]. Recent work has helped to reveal multiple enzymes that are involved in making the exterior polyglucan chains on the starch polymers more accessible to hydrolytic degradation. Notably, in Arabidopsis two enzymes, glucan, water dikinase (GWD) [PMID 16914145, 17666166] and phosphoglucan, water dikinase (PWD) [PMID 15686522, 15618411] sequentially catalyze the addition of phosphate to the C6 and then the C3 residues of glucosyl residues in the amylopectin chains to move them from an insoluble to a soluble state [PMID 19325165, 20192737]. The SEX4 glucan phosphatase can help to make these soluble chains better substrates for the hydrolytic activity of β-amylases by removing the phosphates residues [PMID 20192737]. β-amylases such as BAM3 remove maltose units from the α-1,4-linked unbranched chains of the amylopectin. Maltose is then transported out of the chloroplast for inclusion in various cytosolic sugar metabolism pathways. As BAM3 and other chloroplastic β-amylases release maltose from the exposed chains, they eventually encounter branch points introduced by α-1,6-linked glucosyl residues. Glucoses linked in this manner are not substrates for β-amylases so these enzymes cannot act on the exposed chains again until a debranching enzyme, such as isoamylase 3 (ISA3) removes the α-1,6 linkages. Chloroplastic β-amylases can then continue to release maltose units for export. Malto-oligosaccharide chains containing fewer than four glucosyl residues can be acted on by DPE1 or other chloroplastic disproportionating enzymes to release glucose. This glucose is also be transported to the cytosol for use in sugar metabolism [PMID 20192737]. Though it is not depicted in this pathway, Chloroplastic β-amylases enzymes also likey act on any α-1,4-linked-malto-oligosaccharide chains that are free in the stroma that contain at least four glucose residues [PMID 20192737]. In some species, including Chlamydomonas reinhardtii [PMID 17018036]and Oryza sativa (rice) [PMID 18621947], the malto-oligosaccharides may also be broken down to α-D-glucose 1-phosphate by malto-oligosaccharide phosphorylase enzymes (see reaction). Although a chloroplastic enzyme with this activity can be found in Arabidopsis (PHS1), there is no evidence that it actually participates in starch degradation in that species [PMID 15173560]. In general, the potential in planta role of these enzymes in starch degradation remains a matter of on-going debate and investigation [PMID 20192737].
